FoF1-type ATP synthase in Lentzea guizhouensis DHS C013

Genome GCF_001701025.1 (Actinomycetota); 8 of 12 orthologous groups present.

- AtpA, FoF1-type ATP synthase, alpha subunit (COG0056; EC 7.1.2.2): BBK82_RS20675 (WP_065916473.1, 548 aa)
- AtpD, FoF1-type ATP synthase, beta subunit (COG0055; EC 7.1.2.2): BBK82_RS20685 (WP_218920640.1, 478 aa)
- AtpG, FoF1-type ATP synthase, gamma subunit (COG0224; EC 7.1.2.2): BBK82_RS20680 (WP_065916474.1, 304 aa)
- AtpH, FoF1-type ATP synthase, delta subunit (COG0712; EC 7.1.2.2): BBK82_RS20670 (WP_065916472.1, 275 aa)
- AtpC, FoF1-type ATP synthase, epsilon subunit (COG0355; EC 7.1.2.2): BBK82_RS20725 (WP_065921225.1, 121 aa)
- AtpB, FoF1-type ATP synthase, membrane subunit a (COG0356; EC 7.1.2.2): BBK82_RS20655 (WP_237048292.1, 219 aa), BBK82_RS22715 (WP_065916805.1, 267 aa)
- AtpF, FoF1-type ATP synthase, membrane subunit b or b' (COG0711; EC 7.1.2.2): BBK82_RS20665 (WP_065921222.1, 180 aa)
- AtpE, FoF1-type ATP synthase, membrane subunit c/Archaeal/vacuolar-type H+-ATPase, subunit K (COG0636; EC 7.1.2.2): BBK82_RS20660 (WP_030472448.1, 84 aa)
Not found in this genome: AtpI (COG3312), AtpZ (COG5336), Atp1 (COG5756), AtpR (COG5757)
